Fatty Acid Metabolism in Simonsiella muelleri ATCC 29453
Subsystem of EMBL GEMs Simonsiella muelleri ATCC 29453, a genome-scale metabolic model of Simonsiella muelleri ATCC 29453. It holds 3 reactions.
The model file names no subsystems; reactions are grouped by the subsystem or pathway that their identifiers have in BiGG, VMH, KEGG or MetaCyc, so a group may be only a fragment of its pathway.

reaction | equation | compartment | EC | gene rule | PMID
Palmitoyl CoA desaturase  n C160CoA   n C161CoA | H+ + NADPH + O2 + Palmitoyl-CoA (n-C16:0CoA) -> 2 H2O + Hexadecenoyl-CoA (n-C16:1CoA) + NADP+ | cytosol | 1.14.19.1 | - | -
FAO10 | ATP + 9 CoA + 7 FAD + 8 H2O + 8 NAD+ + Octadecenoate (n-C18:1) -> 9 Acetyl-CoA + AMP + 7 FADH2 + 8 H+ + 8 NADH + Diphosphate | cytosol | - | - | -
Fatty acid oxidation (octadecanoate) | ATP + 9 CoA + 8 FAD + 8 H2O + 8 NAD+ + Octadecanoate (n-C18:0) -> 9 Acetyl-CoA + AMP + 8 FADH2 + 8 H+ + 8 NADH + Diphosphate | cytosol | - | - | -